AGORA2 Lactobacillus salivarius HO66 ATCC 11741: Glycolysis/gluconeogenesis
Organism: Lactobacillus salivarius HO66 ATCC 11741
30 reactions and 33 genes.
Reactions are grouped by the subsystem they have in other AGORA2 strains.

- H2O + Salicin 6-phosphate -> 2-(Hydroxymethyl)phenol + D-Glucose 6-phosphate in the cytoplasm. 6-phospho-beta-glucosidase (EC 3.2.1.86), encoded by 525364.3.peg.1233 or 525364.3.peg.286. MetaNetX MNXR68225.
- D-Glucose 6-phosphate <-> beta-D-glucose 6-phosphate in the cytoplasm. alpha-D-Glucose 6-phosphate ketol-isomerase (EC 5.3.1.9), encoded by 525364.3.peg.507. MetaNetX MNXR69084.
- beta-D-glucose 6-phosphate <-> D-Fructose 6-phosphate in the cytoplasm. beta-D-Glucose 6-phosphate ketol-isomerase (EC 5.3.1.9), encoded by 525364.3.peg.507. MetaNetX MNXR82946.
- ATP + D-Fructose 6-phosphate -> ADP + D-Fructose 1,6-bisphosphate + H+ in the cytoplasm. Phosphofructokinase (EC 2.7.1.11), encoded by 525364.3.832_22.peg. MetaNetX MNXR102507.
- D-Fructose 1,6-bisphosphate <-> Dihydroxyacetone phosphate + Glyceraldehyde 3-phosphate in the cytoplasm. Fructose-Bisphosphate Aldolase (EC 4.1.2.13), encoded by 525364.3.1874_5.peg. Rhea 14732; KEGG R01068; MetaNetX MNXR99459.
- Dihydroxyacetone phosphate <-> Glyceraldehyde 3-phosphate in the cytoplasm. Triose-Phosphate Isomerase (EC 5.3.1.1), encoded by 525364.3.1117_45.peg. KEGG R01015; MetaNetX MNXR104918.
- Glyceraldehyde 3-phosphate + NAD+ + phosphate <-> 3-Phospho-D-glyceroyl phosphate + H+ + NADH in the cytoplasm. Glyceraldehyde-3-Phosphate Dehydrogenase (EC 1.2.1.12, 1.2.1.59), encoded by 525364.3.peg.1119. Rhea 10303; KEGG R01061; MetaNetX MNXR100040.
- 3-Phospho-D-glyceroyl phosphate + H2O -> 3-Phospho-D-glycerate + H+ + phosphate in the cytoplasm. Acylphosphatase (EC 3.6.1.7), encoded by 525364.3.peg.565. KEGG R01515; MetaNetX MNXR95410.
- 3-Phospho-D-glycerate + ATP <-> 3-Phospho-D-glyceroyl phosphate + ADP in the cytoplasm. Phosphoglycerate Kinase (EC 2.7.2.3), encoded by 525364.3.1118_30.peg. Rhea 14804; KEGG R01512; MetaNetX MNXR102538.
- D-Glycerate 2-phosphate <-> 3-Phospho-D-glycerate in the cytoplasm. Phosphoglycerate Mutase (EC 5.4.2.1, 5.4.2.11, 5.4.2.12), encoded by 525364.3.1190_33.peg or 525364.3.1258_33.peg or 525364.3.1549_33.peg. Rhea 15904; KEGG R01518; MetaNetX MNXR102547.
- D-Fructose 1,6-bisphosphate + H2O -> D-Fructose 6-phosphate + phosphate in the cytoplasm. Fructose-Bisphosphatase (EC 3.1.3.11), encoded by 525364.3.333_9.peg. MetaNetX MNXR99465.
- D-Glucose 6-phosphate <-> D-Fructose 6-phosphate in the cytoplasm. Glucose-6-Phosphate Isomerase (EC 5.3.1.9), encoded by 525364.3.507_27.peg. MetaNetX MNXR102535.
- beta D-Glucose 1-phosphate <-> beta-D-glucose 6-phosphate in the cytoplasm. phosphoglucomutase (EC 5.4.2.2), encoded by 525364.3.peg.1832. MetaNetX MNXR6562.
- D-Glucose 1-phosphate <-> D-Glucose 6-phosphate in the cytoplasm. Phosphoglucomutase (EC 5.4.2.2, 5.4.2.5, 5.4.2.8), no gene assigned. KEGG R08639; MetaNetX MNXR102548.
- H2O + Salicin 6-phosphate -> 2-(Hydroxymethyl)phenol + beta-D-glucose 6-phosphate in the cytoplasm. Salicin 6 phosphate glucohydrolase (EC 3.2.1.86), encoded by 525364.3.peg.1233 or 525364.3.peg.286. MetaNetX MNXR54928.
- Arbutin 6-phosphate + H2O -> D-Glucose 6-phosphate + Hydroquinone in the cytoplasm. Arbutin 6-phosphate glucohydrolase (EC 3.2.1.86), encoded by 525364.3.peg.1233 or 525364.3.peg.286. MetaNetX MNXR80352.
- Arbutin 6-phosphate + H2O -> beta-D-glucose 6-phosphate + Hydroquinone in the cytoplasm. Arbutin 6-phosphate glucohydrolase (EC 3.2.1.86), encoded by 525364.3.peg.1233 or 525364.3.peg.286. MetaNetX MNXR79708.
- Ethanol + NAD+ <-> Acetaldehyde + H+ + NADH in the cytoplasm. alcohol dehydrogenase (ethanol) (EC 1.1.1.1, 1.1.1.71), encoded by 525364.3.peg.1333 or 525364.3.peg.259 or 525364.3.peg.64. Rhea 25293; KEGG R00754; MetaNetX MNXR95725.
- 6-Phospho-beta-D-glucosyl-(1,4)-D-glucose + H2O -> D-Glucose 6-phosphate + D-glucose in the cytoplasm. 6-phospho-beta-glucosidase (EC 3.2.1.86), encoded by 525364.3.peg.1233 or 525364.3.peg.286. MetaNetX MNXR93692.
- beta D-glucose <-> D-glucose in the cytoplasm. aldose 1-epimerase (glucose), reversible (EC 5.1.3.3), encoded by 525364.3.peg.1544 or 525364.3.peg.1830. MetaNetX MNXR93728.
- ATP + D-glucose -> ADP + D-Glucose 6-phosphate + H+ in the cytoplasm. Hexokinase (D-Glucose:ATP) (EC 2.7.1.1, 2.7.1.2), encoded by 525364.3.peg.591. Rhea 17828; KEGG R00299; MetaNetX MNXR100612.
- D-Glycerate 2-phosphate <-> H2O + Phosphoenolpyruvate in the cytoplasm. Enolase (EC 4.2.1.11), encoded by 525364.3.1116_3.peg. Rhea 10167; KEGG R00658; MetaNetX MNXR97932.
- ADP + H+ + Phosphoenolpyruvate -> ATP + Pyruvate in the cytoplasm. Pyruvate Kinase (EC 2.7.1.40), encoded by 525364.3.833_36.peg. Rhea 18160; KEGG R00200; MetaNetX MNXR103371.
- L-lactate + NAD+ <-> H+ + NADH + Pyruvate in the cytoplasm. L-Lactate Dehydrogenase (EC 1.1.1.27), encoded by 525364.3.peg.1440 or 525364.3.peg.1665 or 525364.3.peg.689. Rhea 23447; KEGG R00703; MetaNetX MNXR101040.
- ATP + D-Fructose 1-phosphate -> ADP + D-Fructose 1,6-bisphosphate + H+ in the cytoplasm. fructose-1-phosphate kinase (EC 2.7.1.56), encoded by 525364.3.peg.1292. MetaNetX MNXR2301.
- ATP + D-Glucose 1-phosphate + H+ -> ADP alpha-D-glucoside(2-) + Diphosphate in the cytoplasm. glucose-1-phosphate adenylyltransferase (EC 2.7.7.27), encoded by 525364.3.peg.1818 and 525364.3.peg.1819. MetaNetX MNXR33815.
- ATP + beta D-glucose -> ADP + beta-D-glucose 6-phosphate + H+ in the cytoplasm. ATPD-glucose 6-phosphotransferase (EC 2.7.1.1), encoded by 525364.3.peg.591. MetaNetX MNXR5673.
- S-Acetyldihydrolipoamide + CoA <-> Acetyl-CoA + dihydrolipoamide in the cytoplasm. pyruvate dehydrogenase (dihydrolipoamide) reversible (EC 2.3.1.12), encoded by 525364.3.peg.1283. MetaNetX MNXR55828.
- dihydrolipoamide + NAD+ -> H+ + lipoamide + NADH in the cytoplasm. pyruvate dehydrogenase (dihydrolipoamide dehydrogenase) (EC 1.8.1.4), encoded by 525364.3.peg.1284 or 525364.3.peg.1782. MetaNetX MNXR55548.
- ATP + D-Tagatose 6-phosphate -> ADP + H+ + D-Tagatose 1,6-biphosphate in the cytoplasm. Phosphofructokinase (EC 2.7.1.11), encoded by 525364.3.peg.1292 or 525364.3.peg.832. MetaNetX MNXR4173.